Glutathione biosynthesis in Azonexus hydrophilus

Class: Sulfur metabolism. Proteins placed by automatic annotation (unreviewed entries).

Sub-pathway: glutathione from L-cysteine and L-glutamate
Step 2 of 2: glutathione synthase (EC 6.3.2.3). Genes: gshB (BJN45_00370, A0A1R1IDU3)
  gamma-L-glutamyl-L-cysteine + glycine + ATP = glutathione + ADP + phosphate + H(+) [RHEA:13557]
